A pathway in Bos taurus.

Steps of the pathway:
- (ND5, NDUFB2, NDUFB3, NDUFB7, NDUFB8, NDUFB9, NDUFAB1) binds (ND5, NDUFB2, NDUFB3, NDUFB7, NDUFB8, NDUFB9, NDUFAB1, DMAC1) (bound by DMAC1; PMID 27626371, 27720676)
- (NDUFB5, NDUFB10, NDUFB11) binds (NDUFB5, NDUFB10, NDUFB11, NDUFB6) (bound by NDUFB6)
- (NDUFB5, NDUFB10, NDUFB11, NDUFB6) binds (NDUFB5, NDUFB10, NDUFB11, NDUFB6, ND4, NDUFB1, NDUFB4) (bound by (ND4, NDUFB1, NDUFB4))
- (COA1 {C}, ND2, NDUFC1, NDUFC2, NDUFAF1, ECSIT, ACAD9) binds (COA1, ND2, NDUFC1, NDUFC2, NDUFAF1, ECSIT, ACAD9, COA1 {C}) (bound by COA1; PMID 22982022)
- (COA1, ND2, NDUFC1, NDUFC2, NDUFAF1, ECSIT, ACAD9, COA1 {C}) binds (TMEM186 {C}, ND6, MT-ND4L, COA1, ND2, NDUFC1, NDUFC2, NDUFAF1, ECSIT, ACAD9, COA1 {C}, TMEM126B) (bound by TMEM126B, (ND6, MT-ND4L); PMID 22982022)
- (TMEM186 {C}, ND6, MT-ND4L, COA1, ND2, NDUFC1, NDUFC2, NDUFAF1, ECSIT, ACAD9, COA1 {C}, TMEM126B) binds (TMEM186 {C}, COA1 {C}, ND6, MT-ND4L, COA1, ND2, NDUFC1, NDUFC2, NDUFAF1, ECSIT, ACAD9, NDUFA1 (LOC101904690), NDUFA10, NDUFS5) (bound by (NDUFA1 (LOC101904690), NDUFA10, NDUFS5); PMID 27626371, 27720676)
- (TMEM186 {C}, COA1 {C}, ND6, MT-ND4L, COA1, ND2, NDUFC1, NDUFC2, NDUFAF1, ECSIT, ACAD9, NDUFA1 (LOC101904690), NDUFA10, NDUFS5) binds (ND6, MT-ND4L, COA1, ND2, NDUFC1, NDUFC2, NDUFAF1, ECSIT, ACAD9, NDUFA1 (LOC101904690), NDUFA10, NDUFS5, FOXRED1, DMAC2, TMEM70, TMEM186 {C}, COA1 {C}) (bound by (NDUFB5, NDUFB10, NDUFB11, NDUFB6, ND4, NDUFB1, NDUFB4) (itself bound by (FOXRED1, DMAC2, TMEM70)))
- (ND6, MT-ND4L, COA1, ND2, NDUFC1, NDUFC2, NDUFAF1, ECSIT, ACAD9, NDUFA1 (LOC101904690), NDUFA10, NDUFS5, FOXRED1, DMAC2, TMEM70, TMEM186 {C}, COA1 {C}) binds (ND6, MT-ND4L, COA1, ND2, NDUFC1, NDUFC2, NDUFAF1, ECSIT, ACAD9, NDUFA1 (LOC101904690), NDUFA10, NDUFS5, FOXRED1, DMAC2, TMEM70, TMEM186 {C}, COA1 {C}, [4Fe-4A] clusters, NDUFS3, NDUFA5, NDUFS2, NDUFS8, NDUFS7, NDUFAF6, NDUFAF3 {C}, NDUFAF4 {C}, ND1, TIMMDC1 {C}, NDUFA3, NDUFA8, NDUFA13) (bound by ([4Fe-4A] clusters, NDUFS3, NDUFA5, NDUFS2, NDUFS8, NDUFS7, NDUFAF6, NDUFAF3 {C}, NDUFAF4 {C}, ND1, TIMMDC1 {C}, NDUFA3, NDUFA8, NDUFA13))
- (ND6, MT-ND4L, COA1, ND2, NDUFC1, NDUFC2, NDUFAF1, ECSIT, ACAD9, NDUFA1 (LOC101904690), NDUFA10, NDUFS5, FOXRED1, DMAC2, TMEM70, TMEM186 {C}, COA1 {C}, [4Fe-4A] clusters, NDUFS3, NDUFA5, NDUFS2, NDUFS8, NDUFS7, NDUFAF6, NDUFAF3 {C}, NDUFAF4 {C}, ND1, TIMMDC1 {C}, NDUFA3, NDUFA8, NDUFA13) binds (ND5, NDUFB2, NDUFB3, NDUFB7, NDUFB8, NDUFB9, NDUFAB1, DMAC1, NDUFAF2, ND6, MT-ND4L, COA1, ND2, NDUFC1, NDUFC2, NDUFAF1, ECSIT, ACAD9, NDUFA1 (LOC101904690), NDUFA10, NDUFS5, FOXRED1, DMAC2, TMEM70, TMEM186 {C}, COA1 {C}, [4Fe-4A] clusters, NDUFS3, NDUFA5, NDUFS2, NDUFS8, NDUFS7, NDUFAF6, NDUFAF3 {C}, NDUFAF4 {C}, ND1, TIMMDC1 {C}, NDUFA3, NDUFA8, NDUFA13) (bound by NDUFAF2, (ND5, NDUFB2, NDUFB3, NDUFB7, NDUFB8, NDUFB9, NDUFAB1, DMAC1); This intermediate only lacking the N-module is stabilized by NDUFAF2/NDUFA12L/B17.2L; PMID 27626371, 17383918, 16200211)
- (ND5, NDUFB2, NDUFB3, NDUFB7, NDUFB8, NDUFB9, NDUFAB1, DMAC1, NDUFAF2, ND6, MT-ND4L, COA1, ND2, NDUFC1, NDUFC2, NDUFAF1, ECSIT, ACAD9, NDUFA1 (LOC101904690), NDUFA10, NDUFS5, FOXRED1, DMAC2, TMEM70, TMEM186 {C}, COA1 {C}, [4Fe-4A] clusters, NDUFS3, NDUFA5, NDUFS2, NDUFS8, NDUFS7, NDUFAF6, NDUFAF3 {C}, NDUFAF4 {C}, ND1, TIMMDC1 {C}, NDUFA3, NDUFA8, NDUFA13) binds (ND5, NDUFB2, NDUFB3, NDUFB7, NDUFB8, NDUFB9, NDUFAB1, DMAC1, NDUFAF2, ND6, MT-ND4L, COA1, ND2, NDUFC1, NDUFC2, NDUFAF1, ECSIT, ACAD9, NDUFA1 (LOC101904690), NDUFA10, NDUFS5, FOXRED1, DMAC2, TMEM70, [4Fe-4A] clusters, NDUFS3, NDUFA5, NDUFS2, NDUFS8, NDUFS7, NDUFAF6, ND1, NDUFA3, NDUFA8, NDUFA13, NDUFA6, NDUFA7, NDUFA12 (LOC101906178), NDUFS4, NDUFS6, NDUFV3, NDUFV1, NDUFV2, NDUFS1, NDUFA2) (bound by (NDUFV1, NDUFV2, NDUFS1, NDUFA2) (itself bound by (NDUFA6, NDUFA7, NDUFA12 (LOC101906178), NDUFS4, NDUFS6, NDUFV3)); this step cleaves CHAPERONES (TMEM186 {C}, COA1 {C}, NDUFAF3 {C}, NDUFAF4 {C}, TIMMDC1 {C}))
- NDUFS7 modifies NDUFS7 {COOH} (modified by NDUFAF5; PMID 27226634)
- (NDUFS3, NDUFA5, NDUFS2 {M}) binds ([4Fe-4A] clusters, NDUFS3, NDUFA5, NDUFS2, NDUFS8, NDUFS7, NDUFAF6, NDUFAF3 {C}, NDUFAF4 {C}) (bound by NDUFAF6, (NDUFS8, NDUFS7 {COOH}), (NDUFAF3 {C}, NDUFAF4 {C}); cleaved by [4Fe-4A] clusters:NUBPL complex; PMID 27623250, 27626371, 20818383, 19752196, 27720676)
- ([4Fe-4A] clusters, NDUFS3, NDUFA5, NDUFS2, NDUFS8, NDUFS7, NDUFAF6, NDUFAF3 {C}, NDUFAF4 {C}) binds ([4Fe-4A] clusters, NDUFS3, NDUFA5, NDUFS2, NDUFS8, NDUFS7, NDUFAF6, NDUFAF3 {C}, NDUFAF4 {C}, ND1, TIMMDC1 {C}) (bound by TIMMDC1 {C}, ND1)
- ([4Fe-4A] clusters, NDUFS3, NDUFA5, NDUFS2, NDUFS8, NDUFS7, NDUFAF6, NDUFAF3 {C}, NDUFAF4 {C}, ND1, TIMMDC1 {C}) binds ([4Fe-4A] clusters, NDUFS3, NDUFA5, NDUFS2, NDUFS8, NDUFS7, NDUFAF6, NDUFAF3 {C}, NDUFAF4 {C}, ND1, TIMMDC1 {C}, NDUFA3, NDUFA8, NDUFA13) (bound by (NDUFA3, NDUFA8, NDUFA13); PMID 27720676)
- NDUFS2 modifies NDUFS2 {M} (modified by NDUFAF7; Essentail modification for cI assembly; PMID 24838397, 24089531)
- necessary to maintain normal MT-ND1 synthesis leads to (NDUFAF3 {C}, NDUFAF4 {C})
- necessary to maintain normal MT-ND1 synthesis leads to NDUFAF6
- NUBPL binds [4Fe-4A] clusters:NUBPL complex
- [4Fe-4A] clusters:NUBPL complex cleaves [4Fe-4A] clusters (PMID 20818383, 19752196)
- [4Fe-4A] clusters binds [4Fe-4A] clusters:NUBPL complex
- (NDUFV1, NDUFV2) binds (NDUFV1, NDUFV2, NDUFS1, NDUFA2) (bound by (NDUFS1, NDUFA2, [4Fe-4A] clusters); PMID 27720676)
- COMPLEX 1 leads to [Electron transport chain]

Also drawn, without a connecting line: TMEM186; COA1

Gene products (59): ND5, NDUFB2, NDUFB3, NDUFB7, NDUFB8, NDUFB9, NDUFAB1, DMAC1, NDUFAF2, NDUFS3, NDUFB5, TIMMDC1, ND4, NDUFAF3, FOXRED1, NDUFV1, NDUFA5, ND1, LOC101904690, COA1, TMEM126B, NDUFS1, TMEM186, NDUFA6, NDUFA3, NDUFV2, NDUFA2, NDUFA7, LOC101906178, NDUFS4, NDUFS6, NDUFV3, NDUFB10, NDUFB11, NDUFB6, NDUFB1, NDUFB4, DMAC2, TMEM70, ND2, NDUFC1, NDUFC2, NDUFAF1, ECSIT, ACAD9, ND6, MT-ND4L, NDUFA10, NDUFS5, NDUFAF6, NUBPL, NDUFS2, NDUFAF7, NDUFS8, NDUFAF5, NDUFS7, NDUFAF4, NDUFA8, NDUFA13

Small molecules: [4Fe-4A] clusters (CHEBI:64607)

Pathway name: Mitochondrial complex I assembly model OXPHOS system
Bos taurus pathway, WikiPathways WP4324
This pathway was inferred from Homo sapiens pathway WP4324.gpml (WP4324_r137673) with a 93.0% conversion rate.
Classified as: oxidative phosphorylation pathway; electron transport chain pathway

This pathway shows how all 45 different subunits are assembled into complex 1 (relevant for the electron transport chain, also known as OXPHOS system), which chaperones (visualized with a small circle and a "C') and which post-translational modifications (a dimethylation on NDUFS2 and hydroxylation on NDUFS7, both in the Q-module) are needed for this assembly.
Most of the steps involved in this intricate process have been described in separate literature references, which have been combined in a review by Alba Signes and Erika Fernandez-Vizarra. If possible (based on the size of the protein in KD and available protein structures in Uniprot), the color of the protein structure drawings have been matched to the annotated protein DataNodes.
Abbreviations: IM, inner membrane; IMS, intermembrane space.

Linked pathways: Electron transport chain
Diagram labels: Complex I assembly: EC 1.6.5.3; ND5-module; ND4-module; ND2-module; Mitochondrial Complex I Assembly (MCIA) complex; Q/ND1-module; Q-module; Matrix; N-module; Additional subunits for final complex formation; Timeline of incorporation
Notes on components:
- DMAC1: DMAC1/TMEM261 is implicated in the stabilization and/or assembly of the ND5-module
- NDUFAF2: Stabilising intermediated only lacking the N-module
- NDUFS3: 30.2 KDa (protein atlas)
- TIMMDC1 {C}: remains bound to the Q/ND1 subassembly until the last maturation steps.
- TMEM126B: Not in Figure at first step, but written down in text!
- NDUFB4: Not believed to be involved in catalysis
- TMEM70: aka cV assembly factor
- NDUFAF6: seems to participate in the assembly of the Q-module
- NDUFAF6: necessary to maintain normal MT-ND1 synthesis
- NDUFAF7: 49.2 kD (proteinatlas)
- NDUFS8: The encoded protein(TYKY) contains two [4Fe-4S] ferredoxin consensus patterns [PMID: 9837812]
- NDUFAF3 {C}: Remain bound to this module until the final assembly steps
- NDUFAF4 {C}: Remain bound to this module until the final assembly steps
Literature for components:
- DMAC1: PMID 27626371
- NDUFAF2: PMID 16200211, 17383918, 27626371
- TIMMDC1 {C}: PMID 24191001, 24344204
- FOXRED1: PMID 20818383, 20858599, 25678554, 27215383
- COA1 {C}: PMID 27720676, 22356826, 23260140
- TMEM186 {C}: PMID 27720676
- DMAC2: PMID 27626371, 24191001
- TMEM70: PMID 24564666, 25678554, 27720676
- NDUFAF1: PMID 16218961, 17557076
- ECSIT: PMID 17344420
- ACAD9: PMID 20816094, 21057504
- COA1 {C}: PMID 23260140, 22356826
- COA1 {C}: PMID 22356826, 23260140
- NDUFAF6: PMID 18614015
- NDUFS8: PMID 9837812
- NDUFAF4 {C}: PMID 18179882
- COA1: PMID 27720676, 22356826, 23260140
- TMEM186: PMID 27720676
- COA1: PMID 23260140, 22356826
- COA1: PMID 22356826, 23260140
References:
- Zurita Rendón O et al. (2016) A Mutation in the Flavin Adenine Dinucleotide-Dependent Oxidoreductase FOXRED1 Results in Cell-Type-Specific Assembly Defects in Oxidative Phosphorylation Complexes I and II. Mol Cell Biol. PMID 27215383
- Ogilvie I et al. (2005) A molecular chaperone for mitochondrial complex I assembly is mutated in a progressive encephalopathy. J Clin Invest. PMID 16200211
- Saada A et al. (2008) C6ORF66 is an assembly factor of mitochondrial complex I. Am J Hum Genet. PMID 18179882
- Pagliarini DJ et al. (2008) A mitochondrial protein compendium elucidates complex I disease biology. Cell. PMID 18614015
- Haack TB et al. (2010) Exome sequencing identifies ACAD9 mutations as a cause of complex I deficiency. Nat Genet. PMID 21057504
- Saada A et al. (2009) Mutations in NDUFAF3 (C3ORF60), encoding an NDUFAF4 (C6ORF66)-interacting complex I assembly protein, cause fatal neonatal mitochondrial disease. Am J Hum Genet. PMID 19463981
- Vogel RO et al. (2005) Human mitochondrial complex I assembly is mediated by NDUFAF1. FEBS J. PMID 16218961
- Rhein VF et al. (2013) NDUFAF7 methylates arginine 85 in the NDUFS2 subunit of human complex I. J Biol Chem. PMID 24089531
- Nouws J et al. (2010) Acyl-CoA dehydrogenase 9 is required for the biogenesis of oxidative phosphorylation complex I. Cell Metab. PMID 20816094
- Stroud DA et al. (2016) Accessory subunits are integral for assembly and function of human mitochondrial complex I. Nature. PMID 27626371
- Loeffen J et al. (1998) The first nuclear-encoded complex I mutation in a patient with Leigh syndrome. Am J Hum Genet. PMID 9837812
- Calvo SE et al. (2010) High-throughput, pooled sequencing identifies mutations in NUBPL and FOXRED1 in human complex I deficiency. Nat Genet. PMID 20818383
- Vogel RO et al. (2007) Investigation of the complex I assembly chaperones B17.2L and NDUFAF1 in a cohort of CI deficient patients. Mol Genet Metab. PMID 17383918
- Heide H et al. (2012) Complexome profiling identifies TMEM126B as a component of the mitochondrial complex I assembly complex. Cell Metab. PMID 22982022
- Formosa LE et al. (2015) Characterization of mitochondrial FOXRED1 in the assembly of respiratory chain complex I. Hum Mol Genet. PMID 25678554
- Zurita Rendón O et al. . PMID 24838397
- Bianciardi L et al. (2016) Exome sequencing coupled with mRNA analysis identifies NDUFAF6 as a Leigh gene. Mol Genet Metab. PMID 27623250
- Szklarczyk R et al. (2012) Iterative orthology prediction uncovers new mitochondrial proteins and identifies C12orf62 as the human ortholog of COX14, a protein involved in the assembly of cytochrome c oxidase. Genome Biol. PMID 22356826
- Mick DU et al. (2012) MITRAC links mitochondrial protein translocation to respiratory-chain assembly and translational regulation. Cell. PMID 23260140
- Rhein VF et al. (2016) NDUFAF5 Hydroxylates NDUFS7 at an Early Stage in the Assembly of Human Complex I. J Biol Chem. PMID 27226634
- Andrews B et al. (2013) Assembly factors for the membrane arm of human complex I. Proc Natl Acad Sci U S A. PMID 24191001
- Sheftel AD et al. (2009) Human ind1, an iron-sulfur cluster assembly factor for respiratory complex I. Mol Cell Biol. PMID 19752196
- Vogel RO et al. (2007) Cytosolic signaling protein Ecsit also localizes to mitochondria where it interacts with chaperone NDUFAF1 and functions in complex I assembly. Genes Dev. PMID 17344420
- Guarani V et al. (2014) TIMMDC1/C3orf1 functions as a membrane-embedded mitochondrial complex I assembly factor through association with the MCIA complex. Mol Cell Biol. PMID 24344204
- Fassone E et al. (2010) FOXRED1, encoding an FAD-dependent oxidoreductase complex-I-specific molecular chaperone, is mutated in infantile-onset mitochondrial encephalopathy. Hum Mol Genet. PMID 20858599
- Signes A et al. (2018) Assembly of mammalian oxidative phosphorylation complexes I-V and supercomplexes. Essays Biochem. PMID 30030361
- Hejzlarová K et al. (2014) Nuclear genetic defects of mitochondrial ATP synthase. Physiol Res. PMID 24564666
- Dunning CJ et al. (2007) Human CIA30 is involved in the early assembly of mitochondrial complex I and mutations in its gene cause disease. EMBO J. PMID 17557076
- Guerrero-Castillo S et al. (2017) The Assembly Pathway of Mitochondrial Respiratory Chain Complex I. Cell Metab. PMID 27720676